A KEGG organism pathway
Organism: Actinocatenispora thailandica (Prokaryotes > Bacteria > Actinomycetota > Actinocatenispora)
Derived from the reference map by orthology, which does not show that the pathway is active here.

Genes
  Athai_36680: hypothetical protein [K21159]
  Athai_48000: epoxide hydrolase [K21159]
  Athai_24370: cytochrome P450 [K21164]

This pathway is Biosynthesis of enediyne antibiotics - Actinocatenispora thailandica.
KEGG pathway atl01059
Class: Metabolism > Metabolism of terpenoids and polyketides
